Pentose phosphate pathway in Aquibium microcysteis NIBR3

Genome GCF_014495845.1 (Alphaproteobacteria); 7 of 8 orthologous groups present.

- Zwf, Glucose-6-phosphate dehydrogenase (COG0364; EC 1.1.1.49): IAI54_RS11280 (WP_187972429.1, 489 aa)
- Pgl, 6-phosphogluconolactonase (COG0363; EC 3.1.1.31): IAI54_RS11285 (WP_187972430.1, 235 aa)
- Gnd, 6-phosphogluconate dehydrogenase (COG0362; EC 1.1.1.44): IAI54_RS24345 (WP_187969636.1, 470 aa)
- Rpe, Ribulose-5-phosphate 3-epimerase (COG0036; EC 5.1.3.1): IAI54_RS16475 (WP_187968234.1, 227 aa)
- RpiA, Ribose 5-phosphate isomerase A (COG0120; EC 5.3.1.6): IAI54_RS08680 (WP_187971965.1, 232 aa)
- TktA, Transketolase (COG0021; EC 2.2.1.1): IAI54_RS18170 (WP_187968528.1, 664 aa)
- TalB, Transaldolase (COG0176; EC 2.2.1.2): IAI54_RS19905 (WP_187968842.1, 217 aa)
Not found in this genome: RpiB (COG0698)
